DTTP biosynthesis in Alligator mississippiensis

Class: Pyrimidine metabolism. Proteins placed by automatic annotation (unreviewed entries).

Member: thymidylate synthase (EC 2.1.1.45). Genes: TYMS (Y1Q_0007852, A0A151NEK5)
  dUMP + (6R)-5,10-methylene-5,6,7,8-tetrahydrofolate = 7,8-dihydrofolate + dTMP [RHEA:12104]
